Organism: Variovorax paradoxus. Proteins placed by automatic annotation (unreviewed entries).

Sub-pathway: succinyl-CoA from propanoyl-CoA
Step 1 of 3: propionyl-CoA carboxylase (EC 6.4.1.3). Genes: accA12 (VPARA_30090, A0A0H2M0P3)
  propanoyl-CoA + hydrogencarbonate + ATP = (S)-methylmalonyl-CoA + ADP + phosphate + H(+) [RHEA:23720]

Pathway: propanoyl-CoA degradation (metabolic intermediate metabolism) in Variovorax paradoxus.
